Lysine biosynthesis in Mucilaginibacter gotjawali SA3-7

Genome GCF_002355435.1 (Bacteroidota); 10 of 12 orthologous groups present.

- MetL1, Aspartate kinase (COG0527; EC 2.7.2.4): MgSA37_RS06710 (WP_096350636.1, 458 aa), MgSA37_RS08480 (WP_096351198.1, 436 aa), MgSA37_RS12995 (WP_096352463.1, 418 aa)
- Asd, Aspartate-semialdehyde dehydrogenase (COG0136; EC 1.2.1.11): MgSA37_RS07280 (WP_096350831.1, 335 aa)
- DapA, 4-hydroxy-tetrahydrodipicolinate synthase (COG0329; EC 4.3.3.7): MgSA37_RS03575 (WP_096349884.1, 315 aa), MgSA37_RS20470 (WP_096354565.1, 292 aa)
- DapB, 4-hydroxy-tetrahydrodipicolinate reductase (COG0289; EC 1.17.1.8): MgSA37_RS24120 (WP_096355810.1, 248 aa)
- DapD, Tetrahydrodipicolinate N-succinyltransferase (COG2171; EC 2.3.1.117): MgSA37_RS17215 (WP_096353640.1, 271 aa)
- AbgB, N-acetyldiaminopimelate deacetylase (COG1473; EC 3.5.1.47): MgSA37_RS26945 (WP_096356809.1, 394 aa), MgSA37_RS27260 (WP_096357787.1, 433 aa)
- DapF, Diaminopimelate epimerase (COG0253; EC 5.1.1.7): MgSA37_RS17785 (WP_172885340.1, 261 aa)
- LysA, Diaminopimelate decarboxylase (COG0019; EC 4.1.1.20): MgSA37_RS08475 (WP_096351196.1, 392 aa), MgSA37_RS24955 (WP_096356108.1, 448 aa)
- ARO8, 2-aminoadipate aminotransferase (COG1167; EC 2.6.1.39): MgSA37_RS03025 (WP_096349786.1, 493 aa), MgSA37_RS09995 (WP_096351621.1, 481 aa), MgSA37_RS27850 (WP_096357109.1, 476 aa)
- LysX, LysW-2-aminoadipate ligase (COG0189; EC 6.3.2.43): MgSA37_RS21640 (WP_232010702.1, 359 aa), MgSA37_RS27970 (WP_096357151.1, 596 aa)
Not found in this genome: Lys2b (COG3320), Saccharopine reductase (COG1748)
